Organism: Prevotella vespertina. Proteins placed by automatic annotation (unreviewed entries).

Sub-pathway: 1,4-dihydroxy-2-naphthoate from chorismate
Step 2 of 7: 2-succinyl-5-enolpyruvyl-6-hydroxy-3-cyclohexene-1-carboxylic-acid synthase (EC 2.2.1.9). Genes: menD (F0475_04695, A0A7C9LA58)
  isochorismate + 2-oxoglutarate + H(+) = 5-enolpyruvoyl-6-hydroxy-2-succinyl-cyclohex-3-ene-1-carboxylate + CO2 [RHEA:25593]
Step 6 of 7: 1,4-dihydroxy-2-naphthoyl-CoA synthase (EC 4.1.3.36). Genes: menB (F0475_04700, A0A7C9LUX8)
  2-succinylbenzoyl-CoA + H(+) = 1,4-dihydroxy-2-naphthoyl-CoA + H2O [RHEA:26562]

Pathway: 1,4-dihydroxy-2-naphthoate biosynthesis (quinol/quinone metabolism) in Prevotella vespertina.
